D-glycero-D-manno-heptose 7-phosphate biosynthesis in Candidatus Avelusimicrobium gallicola

Class: Carbohydrate biosynthesis. Proteins placed by automatic annotation (unreviewed entries).

Sub-pathway: D-glycero-alpha-D-manno-heptose 7-phosphate and D-glycero-beta-D-manno-heptose 7-phosphate from sedoheptulose 7-phosphate
Step 1 of 1: D-sedoheptulose-7-phosphate isomerase (EC 5.3.1.28). Genes: gmhA (B5F75_00500, A0A1Y4DDU9)
  2 D-sedoheptulose 7-phosphate = D-glycero-alpha-D-manno-heptose 7-phosphate + D-glycero-beta-D-manno-heptose 7-phosphate [RHEA:27489]
